EMBL GEMs Ekhidna lutea DSM 19307: Citric Acid Cycle
Organism: Ekhidna lutea DSM 19307
10 reactions and 15 genes.
The model file names no subsystems; reactions are grouped by the subsystem or pathway that their identifiers have in BiGG, VMH, KEGG or MetaCyc, so a group may be only a fragment of its pathway.

- CoA + S Succinyldihydrolipoamide => Succinyl-CoA + Dihydrolipoamide in the cytosol. Oxoglutarate dehydrogenase (dihydrolipoamide S-succinyltransferase) (EC 2.3.1.61), encoded by WP_089356291.1 or WP_089357455.1.
- ATP + CoA + Succinate <=> ADP + Phosphate + Succinyl-CoA in the cytosol. Succinyl-CoA synthetase (ADP-forming) (EC 6.2.1.5), encoded by WP_089357532.1 and WP_089357737.1.
- Fumarate + H2O <=> L-Malate in the cytosol. Fumarase (EC 4.2.1.2), encoded by WP_089355282.1.
- L-Malate + NAD+ <=> H+ + NADH + Oxaloacetate in the cytosol. Malate dehydrogenase (EC 1.1.1.37), encoded by WP_089357120.1 or WP_089358275.1.
- Acetyl-CoA + H2O + Oxaloacetate => Citrate + CoA + H+ in the cytosol. Citrate synthase (EC 2.3.3.3), encoded by WP_089355890.1.
- Citrate <=> Isocitrate in the cytosol. Aconitase (EC 4.2.1.3), encoded by WP_089357362.1 or WP_089357686.1 or WP_089358063.1.
- Cis-Aconitate + H2O <=> Isocitrate in the cytosol. Aconitase (half-reaction B, Isocitrate hydro-lyase) (EC 4.2.1.3), encoded by WP_089357362.1 or WP_089357686.1 or WP_089358063.1.
- Isocitrate + NADP+ <=> 2-Oxoglutarate + CO2 + NADPH in the cytosol. Isocitrate dehydrogenase (NADP) (EC 1.1.1.42), encoded by WP_089356686.1.
- 2-Oxoglutarate + CoA + NAD+ => CO2 + NADH + Succinyl-CoA in the cytosol. 2-Oxogluterate dehydrogenase (EC 2.3.1.61), encoded by (WP_089357454.1 and WP_089357455.1 and WP_089357569.1) or (WP_089357455.1 and WP_089357569.1 and WP_089358232.1).
- Citrate <=> Cis-Aconitate + H2O in the cytosol. Aconitase (half-reaction A, Citrate hydro-lyase) (EC 4.2.1.3), encoded by WP_089357362.1 or WP_089357686.1 or WP_089358063.1.